Organism: Sequoiadendron giganteum
Source: MapMan bin assignment (PLAZA 5.0)

Formylmethionine deformylase (1):
SEGI_02624

MapMan bin: Protein biosynthesis > organelle machinery > peptide deformylation
Identifier: 17.7.6
Parent bin: Protein biosynthesis > organelle machinery
Child terms with annotated genes: Protein biosynthesis > organelle machinery > peptide deformylation > formylmethionine deformylase (PDF) (1)
